Organism: Pan troglodytes

Ligands in cell-cell communication lists:
1. F2: listed by ConnectomeDB2025; inferred from the human pair; PMID 12732212
2. LOC462577: listed by ConnectomeDB2025; inferred from the human pair; PMID 28973891

Receptor: F2RL3